Fatty acids biosynthesis in Paraglaciecola psychrophila 170

Genome GCF_000347635.1 (Gammaproteobacteria); 14 of 15 orthologous groups present.

- AccA, Acetyl-CoA carboxylase alpha subunit (COG0825; EC 6.4.1.2): C427_RS17260 (WP_007641225.1, 318 aa)
- AccB, Biotin carboxyl carrier protein (COG0511): C427_RS00665 (WP_007638112.1, 157 aa), C427_RS15200 (WP_041250459.1, 593 aa)
- AccC, Biotin carboxylase (COG0439; EC 6.3.4.14): C427_RS00670 (WP_015430259.1, 456 aa)
- AccD, Acetyl-CoA carboxylase beta subunit (COG0777; EC 6.4.1.2): C427_RS13930 (WP_007638740.1, 282 aa)
- FabD, Malonyl CoA-acyl carrier protein transacylase (COG0331; EC 2.3.1.39): C427_RS11580 (WP_007635484.1, 308 aa)
- FabH, 3-oxoacyl-[acyl-carrier-protein] synthase III (COG0332; EC 2.3.1.41;EC 2.3.1.180): C427_RS06250 (WP_007642153.1, 374 aa), C427_RS11575 (WP_007635483.1, 319 aa)
- FabG, 3-oxoacyl-[acyl-carrier-protein] reductase (COG1028; EC 1.1.1.100): C427_RS00350 (WP_007641984.1, 246 aa), C427_RS02505 (WP_007640545.1, 246 aa), C427_RS03830 (WP_007640806.1, 295 aa), C427_RS04985 (WP_007639425.1, 326 aa), C427_RS05635 (WP_007642309.1, 265 aa), C427_RS05695 (WP_161601935.1, 479 aa), C427_RS05985 (WP_007642051.1, 254 aa), C427_RS07500 (WP_007637528.1, 252 aa), C427_RS09495 (WP_007638435.1, 258 aa), C427_RS09645 (WP_007638520.1, 258 aa), C427_RS10045 (WP_007636441.1, 247 aa), C427_RS10990 (WP_007635294.1, 260 aa), C427_RS11585 (WP_007635486.1, 245 aa), C427_RS12290 (WP_007635692.1, 247 aa), C427_RS12390 (WP_007635723.1, 254 aa), C427_RS13235 (WP_007641630.1, 255 aa), C427_RS15475 (WP_007637857.1, 241 aa), C427_RS16605 (WP_007638022.1, 256 aa), C427_RS16700 (WP_007634557.1, 246 aa), C427_RS16965 (WP_015431104.1, 250 aa), C427_RS18205 (WP_007639300.1, 265 aa), C427_RS18530 (WP_007641017.1, 256 aa), C427_RS18720 (WP_007640922.1, 306 aa), C427_RS19565 (WP_007639788.1, 253 aa), C427_RS22175 (WP_007635955.1, 246 aa), C427_RS22710 (WP_007643748.1, 260 aa), C427_RS24940 (WP_226991072.1, 134 aa)
- FabA, 3-hydroxymyristoyl/3-hydroxydecanoyl-[acyl carrier protein] dehydratase (COG0764; EC 4.2.1.59): C427_RS12095 (WP_007635638.1, 172 aa), C427_RS17285 (WP_007641216.1, 148 aa)
- FabB, 3-oxoacyl-[acyl-carrier-protein] synthase (COG0304; EC 2.3.1.41): C427_RS05600 (WP_007639436.1, 404 aa), C427_RS11595 (WP_007635488.1, 412 aa), C427_RS18520 (WP_007641021.1, 634 aa)
- PaaJ, Acetyl-CoA acetyltransferase (COG0183; EC 2.3.1.9): C427_RS01240 (WP_007637948.1, 399 aa), C427_RS07515 (WP_007637531.1, 393 aa), C427_RS07785 (WP_007636084.1, 436 aa), C427_RS16985 (WP_007634423.1, 396 aa), C427_RS22660 (WP_007643727.1, 387 aa)
- FadB, 3-hydroxyacyl-CoA dehydrogenase (COG1250; EC 1.1.1.35): C427_RS01245 (WP_007637947.1, 698 aa), C427_RS07510 (WP_007637530.1, 714 aa), C427_RS07790 (WP_034898824.1, 718 aa), C427_RS14770 (WP_007637671.1, 320 aa)
- CaiD, Enoyl-CoA hydratase/carnithine racemase (COG1024; EC 4.2.1.17;EC 4.2.1.149): C427_RS01245 (WP_007637947.1, 698 aa), C427_RS01255 (WP_007637944.1, 244 aa), C427_RS07510 (WP_007637530.1, 714 aa), C427_RS07790 (WP_034898824.1, 718 aa), C427_RS11000 (WP_015430837.1, 274 aa), C427_RS12480 (WP_007640147.1, 287 aa), C427_RS15820 (WP_015431058.1, 295 aa), C427_RS16620 (WP_015431088.1, 287 aa), C427_RS17005 (WP_007634415.1, 264 aa), C427_RS18535 (WP_007641015.1, 222 aa), C427_RS19575 (WP_007639776.1, 384 aa), C427_RS20630 (WP_015431277.1, 119 aa)
- CaiA, Acyl-CoA dehydrogenase (COG1960; EC 1.3.99.-): C427_RS01085 (WP_007638271.1, 373 aa), C427_RS01090 (WP_007638273.1, 399 aa), C427_RS01095 (WP_007638275.1, 383 aa), C427_RS01295 (WP_007637935.1, 393 aa), C427_RS03375 (WP_007640602.1, 415 aa), C427_RS04095 (WP_007640239.1, 586 aa), C427_RS05315 (WP_007639576.1, 406 aa), C427_RS07520 (WP_007637533.1, 599 aa), C427_RS07990 (WP_007636164.1, 601 aa), C427_RS10315 (WP_007637205.1, 821 aa), C427_RS12400 (WP_007635731.1, 601 aa), C427_RS12470 (WP_007640150.1, 384 aa), C427_RS16550 (WP_007638007.1, 404 aa), C427_RS16695 (WP_007634558.1, 751 aa), C427_RS16995 (WP_007634419.1, 389 aa), C427_RS18665 (WP_007640947.1, 601 aa), C427_RS19580 (WP_007639774.1, 385 aa), C427_RS19680 (WP_007639726.1, 379 aa), C427_RS19685 (WP_007639724.1, 393 aa), C427_RS20845 (WP_007643058.1, 608 aa), C427_RS27705 (WP_226991026.1, 91 aa)
- AcpP, Acyl carrier protein (COG0236): C427_RS11590 (WP_007620501.1, 79 aa)
Not found in this genome: FabI (COG0623)
